MapMan bin: Plant reproduction > gametogenesis > male gametophyt > regulatory protein (DUO3)
Species: Physcomitrium patens
Database: MapMan bin assignment (MapMan store resource 542)
Identifier: 28.2.2.3
Parent bin: Plant reproduction > gametogenesis > male gametophyt

Genes assigned to this bin (1):
- pp3c26_140v3.1
